EMBL GEMs Acinetobacter beijerinckii CIP 110307: genome-scale metabolic model of Acinetobacter beijerinckii CIP 110307
Built automatically with CarveMe from the RefSeq genome (Machado et al. 2018, PMID 30192979).

The model has 1856 reactions, 1318 metabolites and 766 genes. Metabolites by compartment: cytosol 800, periplasm 299, extracellular space 219.
The model file names no subsystems; reactions are grouped by the subsystem or pathway that their identifiers have in BiGG, VMH, KEGG or MetaCyc, so a group may be only a fragment of its pathway.

Subsystems (reactions, genes):
- Exchange and demand reactions: 217, 0
- Transport, Inner Membrane: 177, 73
- Transport, Outer Membrane Porin: 171, 7
- Glycerophospholipid metabolism: 161, 16
- Cofactor and Prosthetic Group Biosynthesis: 126, 109
- Cell Envelope Biosynthesis: 122, 37
- Nucleotide Salvage Pathway: 91, 50
- Transport: 57, 42
- Alternate Carbon Metabolism: 56, 49
- Membrane Lipid Metabolism: 45, 32
- Transport, Outer Membrane: 38, 9
- Inorganic Ion Transport and Metabolism: 38, 30
- Transport, extracellular: 35, 30
- Arginine and proline metabolism: 29, 23
- Oxidative Phosphorylation: 28, 48
- Murein Recycling: 26, 17
- Purine and Pyrimidine Biosynthesis: 23, 22
- Methionine Metabolism: 20, 16
- Tyrosine, Tryptophan, and Phenylalanine Metabolism: 19, 25
- Valine, leucine, and isoleucine metabolism: 18, 17
- Lysine metabolism: 17, 6
- Lipopolysaccharide Biosynthesis / Recycling: 16, 15
- Reactions with no subsystem: 15, 12
- Histidine metabolism: 15, 16
- Glycolysis / Gluconeogenesis: 14, 16
- Citric Acid Cycle: 13, 19
- Cysteine Metabolism: 12, 20
- Threonine and Lysine Metabolism: 12, 14
- Murein Biosynthesis: 12, 8
- Folate Metabolism: 11, 9
- PHAs Metabolism: 10, 1
- Pyruvate metabolism: 9, 10
- Alanine and Aspartate Metabolism: 9, 11
- Glycine and Serine Metabolism: 9, 11
- Pentose phosphate pathway: 8, 6
- Anaplerotic Reactions: 8, 9
- Aromatic Compounds Degradation, B Ketoadipate pathway: 7, 7
- Tyrosine metabolism: 6, 4
- Nitrogen metabolism: 6, 4
- Glutamate metabolism: 6, 10
- Vitamins and Cofactor Biosynthesis: 5, 3
- Carbohydrates and related molecules: 5, 2
- Sulfur metabolism: 5, 5
- Methylglyoxal Metabolism: 5, 6
- Aromatic Compound degradation: 5, 2
- 4 hydroxyphenylacetate catabolism: 5, 4
- NAD Metabolism: 5, 3
- Lipids: 4, 1
- Glycolysis: 3, 1
- Fatty Acid Degradation: 3, 4
- Butanoate metabolism: 3, 3
- Nucleotides and nucleic acids: 3, 1
- Lysine biosynthesis: 3, 2
- Nucleotides: 3, 3
- Fatty Acid Metabolism: 3, 3
- Folate biosynthesis: 3, 2
- Fatty acid activation: 3, 1
- Phosphate and sulfur: 3, 1
- Glycine, serine, alanine, and threonine metabolism: 3, 2
- Amino acids and related molecules: 3, 2
- TCA cycle: 2, 2
- Glycerolipid metabolism: 2, 3
- Redox Metabolism: 2, 2
- Glycine, serine and threonine metabolism: 2, 3
- Alternate Carbon and Nitrogen source, Amines and Polyamines Metabolism: 2, 3
- Aromatic Compounds Degradation, Toluene Pathway: 2, 2
- Other Amino Acid Metabolism: 2, 2
- Transport, ABC system: 2, 5
- Pyrimidine metabolism: 2, 1
- Riboflavin metabolism: 2, 3
- Energy Metabolism: 2, 1
- Central Metabolism: 2, 3
- Galactose metabolism: 2, 0
- Glyoxylate and dicarboxylate metabolism: 2, 3
- Glyoxylate Metabolism: 2, 1
- Glutathione metabolism: 2, 3
- Propanoate metabolism: 2, 3
- Biomass and maintenance functions: 2, 3
- Amino Acid Metabolism: 2, 2
- Gluconeogenesis: 2, 2
- Respiration: 2, 2
- Benzoate degradation: 1, 1
- Urea cycle and metabolism of amino groups: 1, 1
- Aminosugars metabolism: 1, 0
- Vitamins & Cofactor Biosynthesis: 1, 1
- IMP Biosynthesis: 1, 2
- ARG transport: 1, 1
- Purine metabolism: 1, 0
- Tetrahydrobiopterin: 1, 1
- Valine, leucine and isoleucine degradation: 1, 0
- Methane metabolism: 1, 3
- Membrane bioenergetics: 1, 0
- Calvin cycle/Pentose phosphate pathway: 1, 1
- Terpenoid backbone biosynthesis: 1, 1
- Channel-type facilitator: 1, 4
- Nucleotide Metabolism: 1, 1
- Polyprenyl Metabolism: 1, 1
- Other: 1, 0
- Aromatic Acid Breakdown: 1, 1
- Homogentisate Pathway: 1, 0
- Putative Transporters: 1, 1
- Vitamin B6 metabolism: 1, 1
- Pyridoxine Metabolism: 1, 1
- Oxidoreduction of electron transfer metabolites: 1, 1
- Cofactor and Prosthetic Group Metabolism: 1, 5
- Thiamine metabolism: 1, 1
- Tryptophan metabolism: 1, 5
- Aminosugar metabolism: 1, 1

Biomass reaction Biomass reaction: 0.000215957 10-Formyltetrahydrofolate + 0.497466 L-Alanine + 0.000215957 S-Adenosyl-L-methionine + 0.286451 L-Arginine + 0.233442 L-Asparagine + 0.233442 L-Aspartate + 52.4155 ATP + 0.00504062 Calcium + 0.00504062 Chloride + 0.000557809 Coenzyme A + 9.68419e-05 Co2+ + 0.129292 CTP + 0.000686609 Cu2+ + 0.0886878 L-Cysteine + 0.0253397 DATP + 0.0261638 DCTP + 0.0261638 DGTP + 0.0253397 DTTP + 0.000215957 Flavin adenine dinucleotide oxidized + 0.00650293 Fe2+ + 0.00756142 Fe3+ + 0.254849 L-Glutamine + 0.254849 L-Glutamate + 0.59329 Glycine + 0.208303 GTP + 47.0666 H2O + 0.0917461 L-Histidine + 0.281354 L-Isoleucine + 0.189029 Potassium + 0.436303 L-Leucine + 0.332324 L-Lysine + 0.148832 L-Methionine + 0.00840103 Magnesium + 0.000215957 5,10-Methylenetetrahydrofolate + 0.000669178 Mn2+ + 9.68419e-05 Menaquinol 8 + 0.00177318 Nicotinamide adenine dinucleotide + 0.000432883 Nicotinamide adenine dinucleotide phosphate + 0.179414 L-Phenylalanine + 0.214074 L-Proline + 0.000215957 Pyridoxal 5'-phosphate + 0.000215957 Riboflavin + 0.208977 L-Serine + 0.004201 Sulfate + 0.000215957 5,6,7,8-Tetrahydrofolate + 0.000215957 Thiamine diphosphate + 0.245675 L-Threonine + 0.0550478 L-Tryptophan + 0.133541 L-Tyrosine + 0.0968419 Undecaprenyl-diphospho-N-acetylmuramoyl-(N-acetylglucosamine)-L-ala-D-glu-meso-2,6-diaminopimeloyl-D-ala-D-ala + 0.139553 UTP + 0.409798 L-Valine + 0.000330231 Zinc => 52.2462 ADP + 52.2462 H+ + 52.242 Phosphate + 0.749462 Diphosphate